Organism: Rosellinia necatrix. Proteins placed by automatic annotation (unreviewed entries).

Member: 2-(3-amino-3-carboxypropyl)histidine synthase (EC 2.5.1.108). Genes: SAMD00023353_0500800 (A0A1S7UK86)
  L-histidyl-[translation elongation factor 2] + S-adenosyl-L-methionine = 2-[(3S)-amino-3-carboxypropyl]-L-histidyl-[translation elongation factor 2] + S-methyl-5'-thioadenosine + H(+) [RHEA:36783]
Member: diphthine methyl ester synthase (EC 2.1.1.314). Genes: SAMD00023353_3401350 (A0A1W2TL73)
  2-[(3S)-amino-3-carboxypropyl]-L-histidyl-[translation elongation factor 2] + 4 S-adenosyl-L-methionine = diphthine methyl ester-[translation elongation factor 2] + 4 S-adenosyl-L-homocysteine + 3 H(+) [RHEA:42652]
Member. Genes: SAMD00023353_0500560 (A0A1S7UK68)
  [3Fe-4S](1+)-[protein] + Fe(2+)-[Dph3] = [3Fe-4S](0)-[protein] + Fe(3+)-[Dph3] [RHEA:71235]
  2 [3Fe-4S](0)-[protein] + 2 Fe(2+)-[Dph3] + NADH = 2 [4Fe-4S](1+)-[protein] + 2 [Dph3] + NAD(+) + H(+) [RHEA:71239]
Other members. Genes: SAMD00023353_0301630 (A0A1W2TDG9), SAMD00023353_6400280 (A0A1W2TSW3)

Pathway: peptidyl-diphthamide biosynthesis (protein modification) in Rosellinia necatrix.
